Protein ubiquitination in Schizopora paradoxa

Class: Protein modification. Proteins placed by automatic annotation (unreviewed entries).

Other members. Genes: SCHPADRAFT_948103 (A0A0H2QWP8), SCHPADRAFT_897380 (A0A0H2QXD4), SCHPADRAFT_910821 (A0A0H2R321), SCHPADRAFT_948030 (A0A0H2R3K5), SCHPADRAFT_1002349 (A0A0H2R3P6), SCHPADRAFT_908469 (A0A0H2RGJ7), SCHPADRAFT_1003305 (A0A0H2RHZ2), SCHPADRAFT_907233 (A0A0H2RKS4), SCHPADRAFT_720875 (A0A0H2RL76), SCHPADRAFT_905022 (A0A0H2RLP6), SCHPADRAFT_995509 (A0A0H2RV01), SCHPADRAFT_821578 (A0A0H2S053), SCHPADRAFT_844962 (A0A0H2S2U2), SCHPADRAFT_899780 (A0A0H2S346), SCHPADRAFT_899552 (A0A0H2S3H0), SCHPADRAFT_863154 (A0A0H2SFA3), SCHPADRAFT_900676 (A0A0H2SK19), SCHPADRAFT_994233 (A0A0H2SKD8)
